Organism: Filobacillus milosensis. Proteins placed by automatic annotation (unreviewed entries).

Member: coproporphyrinogen III oxidase (coproporphyrin-forming) (EC 1.3.3.15). Genes: hemY (E3U55_07165, A0A4Y8INW2)
  coproporphyrinogen III + 3 O2 = coproporphyrin III + 3 H2O2 [RHEA:43436]
Member: coproporphyrin ferrochelatase (EC 4.99.1.9). Genes: hemH (E3U55_07170, A0A4Y8ILC5)
  Fe-coproporphyrin III + 2 H(+) = coproporphyrin III + Fe(2+) [RHEA:49572]

Pathway: protoheme biosynthesis (porphyrin-containing compound metabolism) in Filobacillus milosensis.
